Tetrahydrofolate interconversion in Dyadobacter fermentans DSM 18053

Class: One-carbon metabolism. Proteins placed by automatic annotation (unreviewed entries).

Member: glycine hydroxymethyltransferase (EC 2.1.2.1). Genes: glyA (Dfer_3814, C6VWI7)
  (6R)-5,10-methylene-5,6,7,8-tetrahydrofolate + glycine + H2O = (6S)-5,6,7,8-tetrahydrofolate + L-serine [RHEA:15481]
Member: methylenetetrahydrofolate reductase (NADH) (EC 1.5.1.54); methylenetetrahydrofolate reductase [NAD(P)H] (EC 1.5.1.20). Genes: Dfer_2651 (C6W2L4)
  (6S)-5-methyl-5,6,7,8-tetrahydrofolate + NAD(+) = (6R)-5,10-methylene-5,6,7,8-tetrahydrofolate + NADH + H(+) [RHEA:19821]
Member: methylenetetrahydrofolate dehydrogenase (NADP(+)) (EC 1.5.1.5); methenyltetrahydrofolate cyclohydrolase (EC 3.5.4.9). Genes: folD (Dfer_1212, C6W5A1)
  (6R)-5,10-methylene-5,6,7,8-tetrahydrofolate + NADP(+) = (6R)-5,10-methenyltetrahydrofolate + NADPH [RHEA:22812]
  (6R)-5,10-methenyltetrahydrofolate + H2O = (6R)-10-formyltetrahydrofolate + H(+) [RHEA:23700]
Other members. Genes: Dfer_1575 (C6VSJ7)
